Protein translocation > chloroplast > inner envelope TIC translocation system > AAA-ATPase motor complex > FtsH12-FtsHi subcomplex > component FtsHi
Oryza sativa Kitaake, MapMan bin assignment (PLAZA 5.0)

Identifier: 23.1.3.4.1.2
Parent bin: Protein translocation > chloroplast > inner envelope TIC translocation system > AAA-ATPase motor complex > FtsH12-FtsHi subcomplex

Genes assigned to this bin (1):
- OsKitaake04g160100
